Organism: Oryza sativa Japonica Group
Source: MapMan bin assignment (MapMan store resource 541)

SWI/SNF complexes (29):
LOC107275809, LOC136356344, LOC4324222, LOC4326225, LOC4328597, LOC4330573, LOC4331114, LOC4331505, LOC4332044, LOC4333941, LOC4334010, LOC4334159, LOC4334869, LOC4334928, LOC4335638, LOC4336176, LOC4336368, LOC4337784, LOC4346620, LOC4348293, LOC4349371, LOC4349954, LOC4352186, LOC9266524, LOC9266759,
LOC9267337, LOC9269071, LOC9269401, LOC9271563

ISWI complexes (23):
- LOC4329136 (uncharacterized LOC4329136)
- LOC4342635 (DDT domain-containing protein DDR4)
- LOC4347140 (AT-rich interactive domain-containing protein 4)
- LOC_Os03g58820
- LOC4345728 (AT-rich interactive domain-containing protein 4)
- LOC4347727 (WD-40 repeat-containing protein MSI3)
- LOC4329669 (uncharacterized LOC4329669)
- LOC4349776 (DDT domain-containing protein PTM)
- LOC4325354 (DDT domain-containing protein DDR4)
- LOC4335924 (uncharacterized LOC4335924)
- LOC4339610 (homeobox-DDT domain protein RLT2)
- LOC4345731 (AT-rich interactive domain-containing protein 4)
- LOC_Os01g48180
- LOC4346115 (FHA domain-containing protein FHA2)
- LOC4325731 (probable chromatin-remodeling complex ATPase chain)
- LOC4344183 (DDT domain-containing protein PTM)
- LOC4338347 (uncharacterized LOC4338347)
- LOC4350480 (FHA domain-containing protein FHA2)
- LOC4345729 (AT-rich interactive domain-containing protein 4)
- LOC4337825 (probable chromatin-remodeling complex ATPase chain)
- LOC4347504 (FHA domain-containing protein FHA2)
- LOC4345378 (AT-rich interactive domain-containing protein 4)
- chrun.fgenesh.mrna.85

INO80 complex (5):
- LOC4335351 (protein EIN6 ENHANCER)
- LOC4352518 (serine/arginine repetitive matrix protein 2)
- LOC_Os03g22900
- LOC4334541 (uncharacterized LOC4334541)
- LOC4337330 (actin-related protein 8-like)

SWR1 complex (10):
- LOC4327368 (ruvB-like protein 1)
- LOC4328584 (methyl-CpG-binding domain-containing protein 9)
- LOC4330371 (protein PHOTOPERIOD-INDEPENDENT EARLY FLOWERING 1)
- LOC4332920 (SWR1 complex subunit 6)
- LOC4339468 (SWR1-complex protein 4)
- LOC4340047 (transcription initiation factor TFIID subunit 14b)
- LOC4340348 (uncharacterized LOC4340348)
- LOC4342553 (ruvB-like protein 1)
- LOC4344621 (actin-related protein 4-like)
- LOC4344862 (SWR1 complex subunit 2)

ALC1 complex (1):
- LOC4331290 (probable helicase CHR10)

ETL1 complex (1):
- LOC9270561

CHD activities (3):
- LOC4343299
- LOC4344175
- LOC9268973 (CHD3-type chromatin-remodeling factor PICKLE)

Other activities (19):
LOC4326436, LOC4346298, LOC4343803, LOC4337517, LOC4329524, LOC9266414, CSB, LOC4337089, LOC4335086, LOC4328386, LOC4325745, LOC4344076, LOC_Os02g06592, LOC4343361, LOC4338212, LOC4330819, LOC4344031, LOC4348805, LOC4344820

MapMan bin: Chromatin organisation > nucleosome remodeling
Identifier: 12.4
Parent bin: Chromatin organisation
Child terms with annotated genes: Chromatin organisation > nucleosome remodeling > SWI/SNF chromatin remodeling complexes (29); Chromatin organisation > nucleosome remodeling > ISWI chromatin remodeling complexes (23); Chromatin organisation > nucleosome remodeling > INO80 chromatin remodeling complex (5); Chromatin organisation > nucleosome remodeling > SWR1 chromatin remodeling complex (10); Chromatin organisation > nucleosome remodeling > ALC1 chromatin remodeling complex (1); Chromatin organisation > nucleosome remodeling > ETL1 chromatin remodeling complex (1); Chromatin organisation > nucleosome remodeling > CHD chromatin remodeling activities (3); Chromatin organisation > nucleosome remodeling > other chromatin remodeling activities (19)
